Bacillus subtilis subsp. subtilis SRCM101444
============================================

Carbohydrate-active enzymes of this genome, by CAZy family (locus or protein name [GenBank protein]).
Taxonomy ID: 135461
Lineage: cellular organisms; Bacteria; Bacillati; Bacillota; Bacilli; Caryophanales; Bacillaceae; Bacillus; Bacillus subtilis group; Bacillus subtilis
Glycoside Hydrolases (GH) in 53 proteins; GlycosylTransferases (GT) in 43 proteins; Polysaccharide Lyases (PL) in 7 proteins; Carbohydrate Esterases (CE) in 11 proteins; Carbohydrate-Binding Modules (CBM) in 24 proteins

GH1 (4): S101444_04100 [ARW00920.1]; S101444_00387 (BglA) [ARV97270.1]; S101444_00662 [ARV97538.1]; S101444_04021 [ARW00841.1]
GH3 (1): S101444_00209 [ARV97097.1]
GH4 (4): S101444_03046 [ARV99891.1]; S101444_03940 (CelF) [ARW00760.1]; S101444_00805 (MelA) [ARV97674.1]; S101444_00902 (GlvA) [ARV97771.1]
GH5+CBM3 (1): S101444_02015 [ARV98863.1]
GH11 (1): S101444_02093 (XynA) [ARV98940.1]
GH13 (4): S101444_00864 (TreC) [ARV97733.1]; S101444_03171 (MalZ) [ARV99991.1]; S101444_00326 [ARV97209.1]; S101444_03513 [ARW00333.1]
GH13+CBM26 (1): S101444_00346 (AmyA) [ARV97229.1]
GH16 (1): S101444_03989 (ExoK) [ARW00809.1]
GH18 (2): S101444_01563 (fragment) [ARV98411.1]; S101444_03458 [ARW00279.1]
GH23 (4): S101444_01284 [ARV98133.1]; S101444_02144 [ARV98991.1]; S101444_01032 [ARV97881.1]; S101444_00566 (MepH) [ARV97442.1]
GH26 (1): S101444_00666 (GmuG) [ARV97542.1]
GH30 (1): S101444_02017 (XynC) [ARV98865.1]
GH32 (2): S101444_03883 (SacA) [ARW00703.1]; S101444_03504 (LevB) [ARW00325.1]
GH32+CBM66 (1): S101444_02722 [ARV99568.1]
GH42 (2): S101444_03472 (BgaB) [ARW00293.1]; S101444_00800 (LacZ) [ARV97669.1]
GH43 (3): S101444_02019 (fragment) [ARV98867.1]; S101444_04029 [ARW00849.1]; S101444_02907 [ARV99752.1]
GH43+CBM6 (1): S101444_02018 (XynD) (fragment) [ARV98866.1]
GH43+CBM91 (1): S101444_01952 (XynB) [ARV98800.1]
GH46 (1): S101444_02707 [ARV99553.1]
GH51 (2): S101444_02898 [ARV99743.1]; S101444_02876 (AbfA) [ARV99721.1]
GH53 (1): S101444_03471 [ARW00292.1]
GH65 (1): S101444_03514 (MapA) [ARW00334.1]
GH68 (1): S101444_03503 (SacB) [ARW00324.1]
GH73 (2): S101444_03648 [ARW00468.1]; S101444_03152 [ARV99973.1]
GH105 (2): S101444_00792 (YteR) [ARV97661.1]; S101444_03029 [ARV99874.1]
GH126 (1): S101444_00479 [ARV97362.1]
GH171 (1): S101444_00208 (NagZ) [ARV97096.1]
GT1 (3): S101444_01386 [ARV98234.1]; S101444_00650 [ARV97526.1]; S101444_02175 [ARV99022.1]
GT2 (12): S101444_03623 (TuaG) [ARW00443.1]; S101444_01513 [ARV98361.1]; S101444_00482 (MgdA) [ARV97365.1]; S101444_03880 (WbbL) [ARW00700.1]; S101444_02216 [ARV99063.1]; S101444_01459 [ARV98307.1]; S101444_00940 (Dpm1) [ARV97809.1]; S101444_03488 (EpsH) [ARW00309.1]; S101444_03491 (EpsE) [ARW00312.1]; S101444_03486 (WapR) [ARW00307.1]; S101444_03873 (PglI) [ARW00693.1]; S101444_00821 (TagF) [ARV97690.1]
GT4 (10): S101444_02560 [ARV99406.1]; S101444_03490 (EpsF) [ARW00311.1]; S101444_03104 [ARV99949.1]; S101444_03107 [ARV99952.1]; S101444_03643 [ARW00463.1]; S101444_03628 (TuaC) [ARW00448.1]; S101444_01333 (TagE) [ARV98181.1]; S101444_02300 [ARV99147.1]; S101444_03492 (EpsD) [ARW00313.1]; S101444_03622 (TuaH) [ARW00442.1]
GT5 (1): S101444_03111 (GlgA) [ARV99956.1]
GT8 (1): S101444_03924 (WaaJ) [ARW00744.1]
GT26 (1): S101444_03646 (TagA) [ARW00466.1]
GT28 (3): S101444_01713 (MurG) [ARV98561.1]; S101444_02245 [ARV99092.1]; S101444_01509 (UgtP) [ARV98357.1]
GT35 (1): S101444_03110 (GlgP) [ARV99955.1]
GT51 (4): S101444_01133 [ARV97982.1]; S101444_03831 [ARW00651.1]; S101444_02286 (MrcA) [ARV99133.1]; S101444_03194 [ARW00015.1]
GT119 (3): S101444_03891 [ARW00711.1]; S101444_01712 [ARV98560.1]; S101444_01675 [ARV98523.1]
GT122 (1): S101444_03489 [ARW00310.1]
GTnc (3): S101444_00820 [ARV97689.1]; S101444_00822 [ARV97691.1]; S101444_03866 [ARW00686.1]
PL1 (2): S101444_02072 [ARV98919.1]; S101444_00843 [ARV97712.1]
PL3 (1): S101444_03554 (PelC) [ARW00374.1]
PL9 (1): S101444_03723 [ARW00543.1]
PL11 (2): S101444_00798 [ARV97667.1]; S101444_00797 (YesW) [ARV97666.1]
PL26 (1): S101444_00801 [ARV97670.1]
CE4 (5): S101444_01863 [ARV98711.1]; S101444_00881 [ARV97750.1]; S101444_00184 (PdaA) [ARV97087.1]; S101444_01090 (DeaA) [ARV97939.1]; S101444_01374 [ARV98222.1]
CE7 (1): S101444_00360 [ARV97243.1]
CE9 (1): S101444_03560 [ARW00380.1]
CE12 (3): S101444_00794 [ARV97663.1]; S101444_03994 [ARW00814.1]; S101444_00799 (RgaE) [ARV97668.1]
CE14 (1): S101444_02301 [ARV99148.1]
CBM34+GH13 (1): S101444_03519 [ARW00339.1]
CBM48+GH13 (1): S101444_03114 (GlgB) [ARV99959.1]
CBM50 (7): S101444_02836 [ARV99682.1]; S101444_01438 [ARV98286.1]; S101444_01411 [ARV98259.1]; S101444_01451 [ARV98299.1]; S101444_02808 [ARV99654.1]; S101444_01593 [ARV98441.1]; S101444_02356 [ARV99203.1]
CBM50+CBM50 (1): S101444_02153 [ARV99000.1]
CBM50+CBM50+CBM50 (1): S101444_01067 [ARV97916.1]
CBM50+CBM50+CBM50+CBM50 (1): S101444_02174 [ARV99021.1]
CBM50+CBM50+CBM50+CBM50+CBM50 (1): S101444_01062 (LytF) [ARV97911.1]
CBM50+CBM50+CBM50+CBM50+CBM50+CBM50+GH19 (1): S101444_00262 (LytE) [ARV97145.1]
CBM50+CBM50+GH18 (2): S101444_00649 [ARV97525.1]; S101444_00022 [ARV96947.1]
CBM63 (1): S101444_02069 [ARV98916.1]
CBM68+CBM48+GH13 (1): S101444_03011 [ARV99856.1]